Pyridoxal phosphate biosynthesis in [Phormidium] sp. ETS-05

Genome GCF_016446395.1 (Cyanobacteriota); 3 of 8 orthologous groups present.

- dxs, Deoxyxylulose-5-phosphate synthase (COG1154; EC 2.2.1.7): HEQ85_RS19765 (WP_199246307.1, 634 aa)
  D-glyceraldehyde 3-phosphate + pyruvate + H(+) = 1-deoxy-D-xylulose 5-phosphate + CO2
- pdxA, 4-hydroxy-L-threonine phosphate dehydrogenase PdxA (COG1995; EC 1.1.1.262): HEQ85_RS22380 (WP_233258359.1, 350 aa)
  4-(phosphooxy)-L-threonine + NAD(+) = 3-amino-2-oxopropyl phosphate + CO2 + NADH
- pdxJ, Pyridoxine 5'-phosphate synthase PdxJ (COG0854; EC 2.6.99.2): HEQ85_RS17440 (WP_199245818.1, 240 aa)
  3-amino-2-oxopropyl phosphate + 1-deoxy-D-xylulose 5-phosphate = pyridoxine 5'-phosphate + phosphate + 2 H2O + H(+)
Not found in this genome: PdxB (COG1052), pdxK (COG2240), pdxH (COG0259), SNZ1 (COG0214), SNZ2 (COG0311)
